Glycolysis in Prevotella pectinovora

Class: Carbohydrate degradation. Proteins placed by automatic annotation (unreviewed entries).

Sub-pathway: D-glyceraldehyde 3-phosphate and glycerone phosphate from D-glucose
Step 2 of 4: glucose-6-phosphate isomerase (EC 5.3.1.9). Genes: pgi (ST44_11635, A0A0D0IRE8)
  alpha-D-glucose 6-phosphate = beta-D-fructose 6-phosphate [RHEA:11816]
Step 3 of 4: diphosphate--fructose-6-phosphate 1-phosphotransferase (EC 2.7.1.90). Genes: pfp (ST44_10690, A0A0D0IRZ1)
  beta-D-fructose 6-phosphate + diphosphate = beta-D-fructose 1,6-bisphosphate + phosphate + H(+) [RHEA:13613]
Step 3 of 4: 6-phosphofructokinase (EC 2.7.1.11). Genes: pfkA (ST44_01395, A0A0D0HFB0)
  beta-D-fructose 6-phosphate + ATP = beta-D-fructose 1,6-bisphosphate + ADP + H(+) [RHEA:16109]

Sub-pathway: D-glyceraldehyde 3-phosphate from glycerone phosphate
Step 1 of 1: triose-phosphate isomerase (EC 5.3.1.1). Genes: tpiA (ST44_00190, A0A0D0I8P4)
  D-glyceraldehyde 3-phosphate = dihydroxyacetone phosphate [RHEA:18585]

Sub-pathway: pyruvate from D-glyceraldehyde 3-phosphate
Step 2 of 5: phosphoglycerate kinase (EC 2.7.2.3). Genes: pgk (ST44_09365, A0A0D0HBN1)
  (2R)-3-phosphoglycerate + ATP = (2R)-3-phospho-glyceroyl phosphate + ADP [RHEA:14801]
Step 3 of 5: phosphoglycerate mutase (2,3-diphosphoglycerate-dependent) (EC 5.4.2.11); phosphoglycerate mutase (2,3-diphosphoglycerate-independent) (EC 5.4.2.12). Genes: gpmI (ST44_02855, A0A0D0IXP8)
  (2R)-2-phosphoglycerate = (2R)-3-phosphoglycerate [RHEA:15901]
Step 5 of 5: pyruvate kinase (EC 2.7.1.40). Genes: ST44_06095 (A0A0D0J0D0)
  pyruvate + ATP = phosphoenolpyruvate + ADP + H(+) [RHEA:18157]
